Organism: Chenopodium quinoa
Source: MapMan bin assignment (MapMan store resource 546)

Genes assigned to this bin (2):
- aur62000586-ra
- aur62006943-ra

MapMan bin: Chromatin organisation > post-translational histone modification > histone acetylation > HD1-type histone deacetylase family > class-I histone deacetylase activities > SNL-HDA19 histone deacetylase complex > associated component HDC1
Identifier: 12.3.2.3.1.2.5
Parent bin: Chromatin organisation > post-translational histone modification > histone acetylation > HD1-type histone deacetylase family > class-I histone deacetylase activities > SNL-HDA19 histone deacetylase complex
